Pyruvate fermentation to lactate in Viridibacillus arvi

Class: Fermentation. Proteins placed by automatic annotation (unreviewed entries).

Sub-pathway: (S)-lactate from pyruvate
Step 1 of 1: L-lactate dehydrogenase (EC 1.1.1.27). Genes: ldh (AMD00_18070, A0A0M0LC82)
  (S)-lactate + NAD(+) = pyruvate + NADH + H(+) [RHEA:23444]
